# Folate biosynthesis - Halomonas profundus
KEGG pathway hpro00790
Organism: Halomonas profundus (Prokaryotes > Bacteria > other Gammaproteobacteria > Halomonas)
The steps and any description are KEGG's general ones. This genome's genes are matched to them by orthology.
Class: Metabolism > Metabolism of cofactors and vitamins

[Molybdenum cofactor biosynthesis, GTP => molybdenum cofactor (module M00880, complete in this genome)]
Step 1: GTP => (8S)-3',8-Cyclo-7,8-dihydroguanosine 5'-triphosphate. GTP + S-Adenosyl-L-methionine + Reduced acceptor <=> (8S)-3',8-Cyclo-7,8-dihydroguanosine 5'-triphosphate + 5'-Deoxyadenosine + L-Methionine + Acceptor (R09394, EC 4.1.99.22). Catalysed by GTP 3',8-cyclase: moaA (LMS44_10975), moaA (LMS44_19685).
Step 2: (8S)-3',8-Cyclo-7,8-dihydroguanosine 5'-triphosphate => Precursor Z. (8S)-3',8-Cyclo-7,8-dihydroguanosine 5'-triphosphate + H2O <=> Precursor Z + Diphosphate (R11372, EC 4.6.1.17). Catalysed by cyclic pyranopterin monophosphate synthase: moaC (LMS44_12435).
Step 3: Precursor Z => Molybdopterin. Precursor Z + 2 Thiocarboxy-[sulfur-carrier protein] <=> Molybdopterin + 2 Sulfur-carrier protein (R09395, EC 2.8.1.12). Catalysed by molybdopterin synthase catalytic subunit: moaE (LMS44_12430).
Step 4: Molybdopterin => Adenylated molybdopterin. ATP + Molybdopterin <=> Diphosphate + Adenylated molybdopterin (R09726, EC 2.7.7.75). Catalysed by molybdopterin adenylyltransferase: moaB (LMS44_10960), moaB (LMS44_19620).
Step 5: Adenylated molybdopterin => Molybdoenzyme molybdenum cofactor. Adenylated molybdopterin + Molybdate <=> Molybdoenzyme molybdenum cofactor + AMP + H2O (R09735, EC 2.10.1.1). Catalysed by molybdopterin molybdotransferase: LMS44_10965, LMS44_19590, LMS44_19680.

[Tetrahydrofolate biosynthesis, GTP => THF (module M00126, partly present)]
Step 1: GTP => Formamidopyrimidine nucleoside triphosphate. GTP + H2O <=> Formamidopyrimidine nucleoside triphosphate (R00428, EC 3.5.4.16). Catalysed by GTP cyclohydrolase IA: folE (LMS44_10085); GTP cyclohydrolase IB: LMS44_20880.
Step 2: Formamidopyrimidine nucleoside triphosphate => 2,5-Diaminopyrimidine nucleoside triphosphate. Formamidopyrimidine nucleoside triphosphate + H2O <=> 2,5-Diaminopyrimidine nucleoside triphosphate + Formate (R05046, EC 3.5.4.16). Catalysed by GTP cyclohydrolase IA: folE; GTP cyclohydrolase IB: LMS44_20880.
Step 3: 2,5-Diaminopyrimidine nucleoside triphosphate <=> 2,5-Diamino-6-(5'-triphosphoryl-3',4'-trihydroxy-2'-oxopentyl)-amino-4-oxopyrimidine (R05048, EC 3.5.4.16). Catalysed by GTP cyclohydrolase IA: folE; GTP cyclohydrolase IB: LMS44_20880.
Step 4: 2,5-Diamino-6-(5'-triphosphoryl-3',4'-trihydroxy-2'-oxopentyl)-amino-4-oxopyrimidine => 7,8-Dihydroneopterin 3'-triphosphate. 7,8-Dihydroneopterin 3'-triphosphate + H2O <=> 2,5-Diamino-6-(5'-triphosphoryl-3',4'-trihydroxy-2'-oxopentyl)-amino-4-oxopyrimidine (R04639, EC 3.5.4.16). Catalysed by GTP cyclohydrolase IA: folE; GTP cyclohydrolase IB: LMS44_20880.
Step 5: 7,8-Dihydroneopterin 3'-triphosphate => Dihydroneopterin phosphate. Reaction R04638. No gene is listed for this step.
Step 6: Dihydroneopterin phosphate => 7,8-Dihydroneopterin. Reaction R04621. No gene is listed for this step.
Step 7: 7,8-Dihydroneopterin => 6-(Hydroxymethyl)-7,8-dihydropterin. 7,8-Dihydroneopterin <=> Glycolaldehyde + 6-(Hydroxymethyl)-7,8-dihydropterin (R03504, EC 4.1.2.25). Catalysed by 7,8-dihydroneopterin aldolase/epimerase/oxygenase: folB (LMS44_16665).
Step 8: 6-(Hydroxymethyl)-7,8-dihydropterin => 6-Hydroxymethyl-7,8-dihydropterin diphosphate. ATP + 6-(Hydroxymethyl)-7,8-dihydropterin <=> AMP + 6-Hydroxymethyl-7,8-dihydropterin diphosphate (R03503, EC 2.7.6.3). Catalysed by 2-amino-4-hydroxy-6-hydroxymethyldihydropteridine diphosphokinase: folK (LMS44_01880), folK (LMS44_16670), folK (LMS44_22185).
Step 9: From the product of step 7: 6-(Hydroxymethyl)-7,8-dihydropterin => Dihydropteroate. 6-(Hydroxymethyl)-7,8-dihydropterin + 4-Aminobenzoate <=> Dihydropteroate + H2O (R03066, EC 2.5.1.15). Catalysed by dihydropteroate synthase: folP (LMS44_01765).
Step 10: From the product of step 8: 6-Hydroxymethyl-7,8-dihydropterin diphosphate => Dihydropteroate. 6-Hydroxymethyl-7,8-dihydropterin diphosphate + 4-Aminobenzoate <=> Diphosphate + Dihydropteroate (R03067, EC 2.5.1.15). Catalysed by dihydropteroate synthase: folP.
Step 11: Dihydropteroate => Dihydrofolate. ATP + Dihydropteroate + L-Glutamate <=> ADP + Orthophosphate + Dihydrofolate (R02237, EC 6.3.2.12, 6.3.2.17). Catalysed by dihydrofolate synthase / folylpolyglutamate synthase: folC (LMS44_12625).
Step 12: Dihydrofolate <=> Tetrahydrofolate. Tetrahydrofolate + NAD+ <=> Dihydrofolate + NADH + H+ (R00936, EC 1.5.1.3). Catalysed by dihydrofolate reductase: LMS44_07440. Alternatively: Tetrahydrofolate + NADP+ <=> Dihydrofolate + NADPH + H+ (R00939, EC 1.5.1.3). Catalysed by dihydrofolate reductase: LMS44_07440.

[PreQ1 biosynthesis, GTP => 7-Aminomethyl-7-deazaguanine (module M00988, partly present)]
Step 1: GTP => Formamidopyrimidine nucleoside triphosphate. Reaction R00428 (folE, LMS44_20880), as in step 1 of module M00126.
Step 2: Formamidopyrimidine nucleoside triphosphate => 2,5-Diaminopyrimidine nucleoside triphosphate. Reaction R05046 (folE, LMS44_20880), as in step 2 of module M00126.
Step 3: 2,5-Diaminopyrimidine nucleoside triphosphate => 2,5-Diamino-6-(5'-triphosphoryl-3',4'-trihydroxy-2'-oxopentyl)-amino-4-oxopyrimidine. Reaction R05048 (folE, LMS44_20880), as in step 3 of module M00126.
Step 4: 2,5-Diamino-6-(5'-triphosphoryl-3',4'-trihydroxy-2'-oxopentyl)-amino-4-oxopyrimidine => 7,8-Dihydroneopterin 3'-triphosphate. Reaction R04639 (folE, LMS44_20880), as in step 4 of module M00126.
Step 5: 7,8-Dihydroneopterin 3'-triphosphate => 6-Carboxy-5,6,7,8-tetrahydropterin. Reaction R09959. No gene is listed for this step.
Step 6: 6-Carboxy-5,6,7,8-tetrahydropterin => 7-Carboxy-7-carbaguanine. 6-Carboxy-5,6,7,8-tetrahydropterin <=> 7-Carboxy-7-carbaguanine + Ammonia (R10002, EC 4.3.99.3). Catalysed by 7-carboxy-7-deazaguanine synthase: queE (LMS44_12335).
Step 7: 7-Carboxy-7-carbaguanine => 7-Cyano-7-carbaguanine. 2 ATP + Ammonia + 7-Carboxy-7-carbaguanine <=> 2 AMP + 2 Diphosphate + 7-Cyano-7-carbaguanine (R09978, EC 6.3.4.20). Catalysed by 7-cyano-7-deazaguanine synthase: queC (LMS44_12330).
Step 8: 7-Cyano-7-carbaguanine => 7-Aminomethyl-7-carbaguanine. 7-Aminomethyl-7-carbaguanine + 2 NADP+ <=> 7-Cyano-7-carbaguanine + 2 NADPH + 2 H+ (R07605, EC 1.7.1.13). Catalysed by 7-cyano-7-deazaguanine reductase: queF (LMS44_06810).

[Further reactions]
* GTP => 2,5-Diamino-6-(5-phospho-D-ribosylamino)pyrimidin-4(3H)-one. GTP + 4 H2O <=> Formate + 2,5-Diamino-6-(5-phospho-D-ribosylamino)pyrimidin-4(3H)-one + 2 Orthophosphate (R00425, EC 3.5.4.25). Catalysed by GTP cyclohydrolase II: ribA (LMS44_06010), ribA (LMS44_22275); 3,4-dihydroxy 2-butanone 4-phosphate synthase / GTP cyclohydrolase II: LMS44_07170.
* 7,8-Dihydroneopterin => 7,8-Dihydroxanthopterin. 7,8-Dihydroneopterin + Oxygen <=> 7,8-Dihydroxanthopterin + Formate + Glycolaldehyde (R11037, EC 1.13.11.81). Catalysed by 7,8-dihydroneopterin aldolase/epimerase/oxygenase: folB.
* 7,8-Dihydroneopterin <=> 7,8-Dihydromonapterin (R11073, EC 5.1.99.8). Catalysed by 7,8-dihydroneopterin aldolase/epimerase/oxygenase: folB.
* Dihydrofolate <=> Folate. Dihydrofolate + NAD+ <=> Folate + NADH + H+ (R02235, EC 1.5.1.3). Catalysed by dihydrofolate reductase: LMS44_07440.
* Folate => Tetrahydrofolate. Tetrahydrofolate + 2 NAD+ <=> Folate + 2 NADH + 2 H+ (R00937, EC 1.5.1.3). Catalysed by dihydrofolate reductase: LMS44_07440.
* Tetrahydrofolate <=> THF-L-glutamate. ATP + Tetrahydrofolate + L-Glutamate <=> ADP + Orthophosphate + THF-L-glutamate (R00942, EC 6.3.2.17). Catalysed by dihydrofolate synthase / folylpolyglutamate synthase: folC.
* Folate => Tetrahydrofolate. Tetrahydrofolate + 2 NADP+ <=> Folate + 2 NADPH + 2 H+ (R00940, EC 1.5.1.3). Catalysed by dihydrofolate reductase: LMS44_07440.
* Dihydrofolate <=> Folate. Dihydrofolate + NADP+ <=> Folate + NADPH + H+ (R02236, EC 1.5.1.3). Catalysed by dihydrofolate reductase: LMS44_07440.
* 4a-Hydroxytetrahydrobiopterin => Dihydrobiopterin. 4a-Hydroxytetrahydrobiopterin <=> Dihydrobiopterin + H2O (R04734, EC 4.2.1.96). Catalysed by 4a-hydroxytetrahydrobiopterin dehydratase: LMS44_12570.
* 7,8-Dihydrobiopterin => Tetrahydrobiopterin. Tetrahydrobiopterin + NADP+ <=> 7,8-Dihydrobiopterin + NADPH + H+ (R11765, EC 1.5.1.3). Catalysed by dihydrofolate reductase: LMS44_07440.
* Molybdoenzyme molybdenum cofactor => Guanylyl molybdenum cofactor. Molybdoenzyme molybdenum cofactor + GTP <=> Guanylyl molybdenum cofactor + Diphosphate (R11581, EC 2.7.7.77). Catalysed by molybdenum cofactor guanylyltransferase: mobA (LMS44_19675).
* Molybdoenzyme molybdenum cofactor => Cytidylyl molybdenum cofactor. Molybdoenzyme molybdenum cofactor + CTP <=> Cytidylyl molybdenum cofactor + Diphosphate (R11582, EC 2.7.7.76). Catalysed by molybdenum cofactor cytidylyltransferase: LMS44_20710.
* Chorismate => 4-Amino-4-deoxychorismate. Chorismate + L-Glutamine <=> 4-Amino-4-deoxychorismate + L-Glutamate (R01716, EC 2.6.1.85). Catalysed by para-aminobenzoate synthetase component I: pabB (LMS44_14460).
* 4-Amino-4-deoxychorismate => 4-Aminobenzoate. 4-Amino-4-deoxychorismate <=> 4-Aminobenzoate + Pyruvate (R05553, EC 4.1.3.38). Catalysed by 4-amino-4-deoxychorismate lyase: pabC (LMS44_08985).
* 5,6,7,8-Tetrahydromethanopterin => Tetrahydrosarcinapterin. ATP + 5,6,7,8-Tetrahydromethanopterin + L-Glutamate <=> ADP + Orthophosphate + Tetrahydrosarcinapterin (R09594, EC 6.3.2.33). Catalysed by tetrahydromethanopterin:alpha-L-glutamate ligase: LMS44_07885.
* THF-polyglutamate <=> THF-polyglutamate. ATP + THF-polyglutamate(n) + L-Glutamate <=> ADP + Orthophosphate + THF-polyglutamate(n+1) (R04241, EC 6.3.2.17). Catalysed by dihydrofolate synthase / folylpolyglutamate synthase: folC.

[Modules complete in this genome]
* Molybdenum cofactor biosynthesis, GTP => molybdenum cofactor (M00880)
